L-leucine biosynthesis in Bifidobacterium animalis subsp. lactis AD011

Class: Amino-acid biosynthesis. Proteins placed by automatic annotation (unreviewed entries).

Sub-pathway: L-leucine from 3-methyl-2-oxobutanoate
Step 1 of 4: 2-isopropylmalate synthase (EC 2.3.3.13). Genes: leuA (BLA_0207, B8DVK8)
  3-methyl-2-oxobutanoate + acetyl-CoA + H2O = (2S)-2-isopropylmalate + CoA + H(+) [RHEA:21524]
Step 3 of 4: 3-isopropylmalate dehydrogenase (EC 1.1.1.85). Genes: leuB (BLA_0567, B8DWL3)
  (2R,3S)-3-isopropylmalate + NAD(+) = 4-methyl-2-oxopentanoate + CO2 + NADH [RHEA:32271]
Step 4 of 4: branched-chain-amino-acid transaminase (EC 2.6.1.42). Genes: ilvE (BLA_1413, B8DUL9)
  L-valine + 2-oxoglutarate = 3-methyl-2-oxobutanoate + L-glutamate [RHEA:24813]
  L-isoleucine + 2-oxoglutarate = (S)-3-methyl-2-oxopentanoate + L-glutamate [RHEA:24801]
  L-leucine + 2-oxoglutarate = 4-methyl-2-oxopentanoate + L-glutamate [RHEA:18321]
